Pathway: tumor necrosis factor mediated signaling pathway
Species: Rattus rattus
Database: Rat Genome Database Pathway Ontology annotations
Description: Tumor necrosis factor (Tnf) signaling plays pivotal roles in immunity, cell proliferation, differentiation and apoptosis by activating several pathways. NF-kB is a major pathway activated by Tnf; others include JNK and P38 MAPK. Through receptor-associated adapters, Tnf elicits apoptosis via the extrinsic pathway. Deregulation of Tnf signaling has been implicated in a great number of human diseases - cerebral malaria, cancer and multiple sclerosis are a few examples.
Identifier: PW:0000233
Parent terms: is a extrinsic apoptotic pathway; is a tumor necrosis factor superfamily mediated signaling pathway; is a pro-inflammatory cytokine mediated pathway
Evidence codes: ISO sequence orthology

Genes annotated directly (25):
- Tradd (TNFRSF1A associated via death domain): ISO from PID; ISO PMID:12655295
- Tnfaip3 (TNF alpha induced protein 3): ISO from PID; ISO PMID:21119682
- Tab3 (TGF-beta activated kinase 1 (MAP3K7) binding protein 3): ISO PMID:21135871
- Cyld (CYLD lysine 63 deubiquitinase): ISO from PID; ISO PMID:21119682
- Adam17 (ADAM metallopeptidase domain 17): ISO from PID; ISO PMID:12655295
- Fadd (Fas associated via death domain): ISO from PID; ISO PMID:12655295
- Ripk1 (receptor interacting serine/threonine kinase 1): ISO from PID; ISO PMID:12655295
- Rnf11 (ring finger protein 11): ISO PMID:21119682
- Bag4 (BAG cochaperone 4): ISO from PID; ISO PMID:12655295
- Sharpin (SHANK associated RH domain interactor): ISO PMID:23085193
- Ikbkg (inhibitor of nuclear factor kappa B kinase regulatory subunit gamma): ISO from PID; ISO PMID:12655295
- Traf5 (TNF receptor associated factor 5): ISO PMID:23085193
- Tnf (tumor necrosis factor): ISO from PID; ISO PMID:12655295
- Tax1bp1 (Tax1 binding protein 1): ISO PMID:21119682
- Chuk (component of inhibitor of nuclear factor kappa B kinase complex): ISO from PID; ISO PMID:12655295
- Rnf31 (ring finger protein 31): ISO PMID:23085193
- Tnfrsf1a (TNF receptor superfamily member 1A): ISO from PID; ISO PMID:12655295; ISO PMID:20967881
- Ikbkb (inhibitor of nuclear factor kappa B kinase subunit beta): ISO from PID; ISO PMID:12655295
- Itch (itchy E3 ubiquitin protein ligase): ISO PMID:21119682
- Tnfrsf1b (TNF receptor superfamily member 1B): ISO from PID; ISO PMID:12655295
- Tab1 (TGF-beta activated kinase 1 (MAP3K7) binding protein 1): ISO from PID; ISO PMID:21135871
- Map3k7 (mitogen-activated protein kinase kinase kinase 7): ISO from PID; ISO PMID:21135871
- Traf2 (TNF receptor associated factor 2): ISO from PID; ISO PMID:12655295; ISO PMID:20967881
- Rbck1 (RANBP2-type and C3HC4-type zinc finger containing 1): ISO PMID:23085193
- Tab2 (TGF-beta activated kinase 1 (MAP3K7) binding protein 2): ISO from PID; ISO PMID:21135871

Genes annotated directly: ISO from PID (25):
- Casp8 (caspase 8)
- Cav1 (caveolin 1)
- Madd (MAP kinase activating death domain)
- Map2k7 (mitogen-activated protein kinase kinase 7)
- Map3k1 (mitogen-activated protein kinase kinase kinase 1)
- Map3k3 (mitogen-activated protein kinase kinase kinase 3)
- Map3k5 (mitogen-activated protein kinase kinase kinase 5)
- Map4k2 (mitogen-activated protein kinase kinase kinase kinase 2)
- Map4k3 (mitogen-activated protein kinase kinase kinase kinase 3)
- Map4k4 (mitogen-activated protein kinase kinase kinase kinase 4)
- Map4k5 (mitogen-activated protein kinase kinase kinase kinase 5)
- Nfkb1 (nuclear factor kappa B subunit 1)
- Nrk (Nik related kinase)
- Nsmaf (neutral sphingomyelinase activation associated factor)
- Prkci (protein kinase C iota)
- Prkcz (protein kinase C zeta)
- Rack1 (receptor for activated C kinase 1)
- Rela (RELA proto-oncogene, NF-kB subunit)
- Rffl (ring finger and FYVE like domain containing E3 ubiquitin protein ligase)
- Smpd1 (sphingomyelin phosphodiesterase 1)
- Smpd2 (sphingomyelin phosphodiesterase 2)
- Sqstm1 (sequestosome 1)
- Stat1 (signal transducer and activator of transcription 1)
- Tnik (TRAF2 and NCK interacting kinase)
- Traf1 (TNF receptor associated factor 1)
